D-xylose degradation in Sungouiella intermedia

Class: Carbohydrate metabolism. Proteins placed by automatic annotation (unreviewed entries).

Member: D-xylose reductase (NADH) (EC 1.1.1.430); D-xylose reductase [NAD(P)H] (EC 1.1.1.307); D-xylose reductase (NADPH) (EC 1.1.1.431). Genes: SAMEA4029010_CIC11G00000000334 (A0A1L0DQY1)
  xylitol + NAD(+) = D-xylose + NADH + H(+) [RHEA:27441]
  xylitol + NADP(+) = D-xylose + NADPH + H(+) [RHEA:27445]
